Protein translocation > nucleus > nucleocytoplasmic transport > nuclear transport receptor activities > export karyopherin (XPO1)
Beta vulgaris subsp. vulgaris, MapMan bin assignment (MapMan store resource 534)

Identifier: 23.5.2.1.7
Parent bin: Protein translocation > nucleus > nucleocytoplasmic transport > nuclear transport receptor activities

Genes assigned to this bin (1):
- bv3_050000_sanj
